Cell Envelope Biosynthesis in Sphingobacterium psychroaquaticum DSM 22418
Subsystem of EMBL GEMs Sphingobacterium psychroaquaticum DSM 22418, a genome-scale metabolic model of Sphingobacterium psychroaquaticum DSM 22418. It holds 91 reactions and 28 genes.
The model file names no subsystems; reactions are grouped by the subsystem or pathway that their identifiers have in BiGG, VMH, KEGG or MetaCyc, so a group may be only a fragment of its pathway.

1. 3-oxoacyl-[acyl-carrier-protein] reductase (n-C4:0) (3OAR40), EC 1.1.1.100
   Acetoacetyl-ACP + H+ + Nicotinamide adenine dinucleotide phosphate - reduced <-> (3R)-3-Hydroxyacyl-[acyl-carrier protein] + Nicotinamide adenine dinucleotide phosphate  (cytosol)
   Genes: WP_085471451.1

2. 3-hydroxyacyl-[acyl-carrier-protein] dehydratase (n-C4:0) (3HAD40), EC 4.2.1.58
   (3R)-3-Hydroxyacyl-[acyl-carrier protein] -> But-2-enoyl-[acyl-carrier protein] + H2O  (cytosol)

3. Enoyl-[acyl-carrier-protein] reductase (NADH) (n-C4:0) (EAR40x), EC 2.3.1.-
   But-2-enoyl-[acyl-carrier protein] + H+ + Nicotinamide adenine dinucleotide - reduced -> Butyryl-ACP (n-C4:0ACP) + Nicotinamide adenine dinucleotide  (cytosol)

4. 3-oxoacyl-[acyl-carrier-protein] synthase (n-C6:0) (3OAS60), EC 2.3.1.86
   Butyryl-ACP (n-C4:0ACP) + H+ + Malonyl-[acyl-carrier protein] -> 3-Oxohexanoyl-[acyl-carrier protein] + Acyl carrier protein + CO2  (cytosol)
   Genes: WP_085472271.1 or WP_085472385.1

5. 3-oxoacyl-[acyl-carrier-protein] reductase (n-C6:0) (3OAR60), EC 2.3.1.86
   3-Oxohexanoyl-[acyl-carrier protein] + H+ + Nicotinamide adenine dinucleotide phosphate - reduced <-> (R)-3-Hydroxyhexanoyl-[acyl-carrier protein] + Nicotinamide adenine dinucleotide phosphate  (cytosol)
   Genes: WP_085471451.1

6. 3-hydroxyacyl-[acyl-carrier-protein] dehydratase (n-C6:0) (3HAD60), EC 4.2.1.59
   (R)-3-Hydroxyhexanoyl-[acyl-carrier protein] -> H2O + Trans-Hex-2-enoyl-[acyl-carrier protein]  (cytosol)

7. Enoyl-[acyl-carrier-protein] reductase (NADH) (n-C6:0) (EAR60x), EC 2.3.1.-
   H+ + Nicotinamide adenine dinucleotide - reduced + Trans-Hex-2-enoyl-[acyl-carrier protein] -> Hexanoyl-ACP (n-C6:0ACP) + Nicotinamide adenine dinucleotide  (cytosol)

8. 3-oxoacyl-[acyl-carrier-protein] synthase (n-C8:0) (3OAS80), EC 2.3.1.86
   H+ + Hexanoyl-ACP (n-C6:0ACP) + Malonyl-[acyl-carrier protein] -> 3-Oxooctanoyl-[acyl-carrier protein] + Acyl carrier protein + CO2  (cytosol)
   Genes: WP_085472271.1 or WP_085472385.1

9. 3-oxoacyl-[acyl-carrier-protein] reductase (n-C8:0) (3OAR80), EC 2.3.1.86
   3-Oxooctanoyl-[acyl-carrier protein] + H+ + Nicotinamide adenine dinucleotide phosphate - reduced <-> (R)-3-Hydroxyoctanoyl-[acyl-carrier protein] + Nicotinamide adenine dinucleotide phosphate  (cytosol)
   Genes: WP_085471451.1

10. 3-hydroxyacyl-[acyl-carrier-protein] dehydratase (n-C8:0) (3HAD80), EC 4.2.1.59
   (R)-3-Hydroxyoctanoyl-[acyl-carrier protein] -> H2O + Trans-Oct-2-enoyl-[acyl-carrier protein]  (cytosol)

11. Enoyl-[acyl-carrier-protein] reductase (NADH) (n-C8:0) (EAR80x), EC 2.3.1.-
   H+ + Nicotinamide adenine dinucleotide - reduced + Trans-Oct-2-enoyl-[acyl-carrier protein] -> Nicotinamide adenine dinucleotide + Octanoyl-ACP (n-C8:0ACP)  (cytosol)

12. 3-oxoacyl-[acyl-carrier-protein] synthase (n-C10:0) (3OAS100), EC 2.3.1.86
   H+ + Malonyl-[acyl-carrier protein] + Octanoyl-ACP (n-C8:0ACP) -> 3-Oxodecanoyl-[acyl-carrier protein] + Acyl carrier protein + CO2  (cytosol)
   Genes: WP_085472271.1 or WP_085472385.1

13. 3-oxoacyl-[acyl-carrier-protein] reductase (n-C10:0) (3OAR100), EC 2.3.1.86
   3-Oxodecanoyl-[acyl-carrier protein] + H+ + Nicotinamide adenine dinucleotide phosphate - reduced <-> (R)-3-Hydroxydecanoyl-[acyl-carrier protein] + Nicotinamide adenine dinucleotide phosphate  (cytosol)
   Genes: WP_085471451.1

14. 3-hydroxyacyl-[acyl-carrier-protein] dehydratase (n-C10:0) (3HAD100), EC 4.2.1.59
   (R)-3-Hydroxydecanoyl-[acyl-carrier protein] -> H2O + Trans-Dec-2-enoyl-[acyl-carrier protein]  (cytosol)

15. Trans-2-decenoyl-ACP isomerase (T2DECAI)
   Trans-Dec-2-enoyl-[acyl-carrier protein] <-> Cis-dec-3-enoyl-[acyl-carrier protein] (n-C10:1)  (cytosol)

16. 3-oxoacyl-[acyl-carrier-protein] synthase (n-C12:1) (3OAS121), EC 2.3.1.41
   Cis-dec-3-enoyl-[acyl-carrier protein] (n-C10:1) + H+ + Malonyl-[acyl-carrier protein] -> 3-oxo-cis-dodec-5-enoyl-[acyl-carrier protein] + Acyl carrier protein + CO2  (cytosol)
   Genes: WP_085472271.1 or WP_085472385.1

17. 3-oxoacyl-[acyl-carrier-protein] reductase (n-C12:1) (3OAR121), EC 1.1.1.100
   3-oxo-cis-dodec-5-enoyl-[acyl-carrier protein] + H+ + Nicotinamide adenine dinucleotide phosphate - reduced -> (R)-3-hydroxy-cis-dodec-5-enoyl-[acyl-carrier protein] + Nicotinamide adenine dinucleotide phosphate  (cytosol)
   Genes: WP_085471451.1

18. 3-hydroxyacyl-[acyl-carrier-protein] dehydratase (n-C12:1) (3HAD121), EC 4.2.1.61
   (R)-3-hydroxy-cis-dodec-5-enoyl-[acyl-carrier protein] -> H2O + Trans-3-cis-5-dodecenoyl-[acyl-carrier protein]  (cytosol)

19. Enoyl-[acyl-carrier-protein] reductase (NADH) (n-C12:1) (EAR121x), EC 1.3.1.9
   H+ + Nicotinamide adenine dinucleotide - reduced + Trans-3-cis-5-dodecenoyl-[acyl-carrier protein] -> Cis-dodec-5-enoyl-[acyl-carrier protein] (n-C12:1) + Nicotinamide adenine dinucleotide  (cytosol)

20. 3-oxoacyl-[acyl-carrier-protein] synthase (n-C14:1) (3OAS141), EC 2.3.1.41
   Cis-dodec-5-enoyl-[acyl-carrier protein] (n-C12:1) + H+ + Malonyl-[acyl-carrier protein] -> 3-oxo-cis-myristol-7-eoyl-[acyl-carrier protein] + Acyl carrier protein + CO2  (cytosol)
   Genes: WP_085472271.1 or WP_085472385.1

21. 3-oxoacyl-[acyl-carrier-protein] reductase (n-C14:1) (3OAR141), EC 1.1.1.100
   3-oxo-cis-myristol-7-eoyl-[acyl-carrier protein] + H+ + Nicotinamide adenine dinucleotide phosphate - reduced -> (R)-3-hydroxy-cis-myristol-7-eoyl-[acyl-carrier protein] + Nicotinamide adenine dinucleotide phosphate  (cytosol)
   Genes: WP_085471451.1

22. 3-hydroxyacyl-[acyl-carrier-protein] dehydratase (n-C14:1) (3HAD141), EC 4.2.1.61
   (R)-3-hydroxy-cis-myristol-7-eoyl-[acyl-carrier protein] -> H2O + Trans-3-cis-7-myristoleoyl-[acyl-carrier protein]  (cytosol)

23. Enoyl-[acyl-carrier-protein] reductase (NADH) (n-C14:1) (EAR141x), EC 1.3.1.9
   H+ + Nicotinamide adenine dinucleotide - reduced + Trans-3-cis-7-myristoleoyl-[acyl-carrier protein] -> Nicotinamide adenine dinucleotide + Cis-tetradec-7-enoyl-[acyl-carrier protein] (n-C14:1)  (cytosol)

24. 3-oxoacyl-[acyl-carrier-protein] synthase (n-C16:1) (3OAS161), EC 2.3.1.41
   H+ + Malonyl-[acyl-carrier protein] + Cis-tetradec-7-enoyl-[acyl-carrier protein] (n-C14:1) -> 3-oxo-cis-palm-9-eoyl-[acyl-carrier protein] + Acyl carrier protein + CO2  (cytosol)
   Genes: WP_085472271.1 or WP_085472385.1

25. 3-oxoacyl-[acyl-carrier-protein] reductase (n-C16:1) (3OAR161), EC 1.1.1.100
   3-oxo-cis-palm-9-eoyl-[acyl-carrier protein] + H+ + Nicotinamide adenine dinucleotide phosphate - reduced -> (R)-3-hydroxy-cis-palm-9-eoyl-[acyl-carrier protein] + Nicotinamide adenine dinucleotide phosphate  (cytosol)
   Genes: WP_085471451.1

26. 3-hydroxyacyl-[acyl-carrier-protein] dehydratase (n-C16:1) (3HAD161), EC 4.2.1.61
   (R)-3-hydroxy-cis-palm-9-eoyl-[acyl-carrier protein] -> H2O + Trans-3-cis-9-palmitoleoyl-[acyl-carrier protein]  (cytosol)

27. Enoyl-[acyl-carrier-protein] reductase (NADPH) (n-C16:1) (EAR161y), EC 1.3.1.10
   H+ + Nicotinamide adenine dinucleotide phosphate - reduced + Trans-3-cis-9-palmitoleoyl-[acyl-carrier protein] -> Cis-hexadec-9-enoyl-[acyl-carrier protein] (n-C16:1) + Nicotinamide adenine dinucleotide phosphate  (cytosol)

28. 3-oxoacyl-[acyl-carrier-protein] synthase (n-C18:1) (3OAS181), EC 2.3.1.179
   H+ + Cis-hexadec-9-enoyl-[acyl-carrier protein] (n-C16:1) + Malonyl-[acyl-carrier protein] -> 3-oxo-cis-vacc-11-enoyl-[acyl-carrier protein] + Acyl carrier protein + CO2  (cytosol)
   Genes: WP_085472271.1 or WP_085472385.1

29. 3-oxoacyl-[acyl-carrier-protein] reductase (n-C18:1) (3OAR181), EC 1.1.1.100
   3-oxo-cis-vacc-11-enoyl-[acyl-carrier protein] + H+ + Nicotinamide adenine dinucleotide phosphate - reduced -> (R)-3-hydroxy-cis-vacc-11-enoyl-[acyl-carrier protein] + Nicotinamide adenine dinucleotide phosphate  (cytosol)
   Genes: WP_085471451.1

30. 3-hydroxyacyl-[acyl-carrier-protein] dehydratase (n-C18:1) (3HAD181), EC 4.2.1.61
   (R)-3-hydroxy-cis-vacc-11-enoyl-[acyl-carrier protein] -> H2O + Trans-3-cis-11-vacceoyl-[acyl-carrier protein]  (cytosol)

31. Enoyl-[acyl-carrier-protein] reductase (NADPH) (n-C18:1) (EAR181y), EC 1.3.1.10
   H+ + Nicotinamide adenine dinucleotide phosphate - reduced + Trans-3-cis-11-vacceoyl-[acyl-carrier protein] -> Nicotinamide adenine dinucleotide phosphate + Cis-octadec-11-enoyl-[acyl-carrier protein] (n-C18:1)  (cytosol)

32. Acyl-[acyl-carrier-protein] synthetase (n-C14:0) (AACPS1), EC 6.2.1.20
   Acyl carrier protein + ATP + Tetradecanoate (n-C14:0) -> AMP + Myristoyl-ACP (n-C14:0ACP) + Diphosphate  (cytosol)

33. 3-oxoacyl-[acyl-carrier-protein] synthase (n-C16:0) (3OAS160), EC 2.3.1.86
   H+ + Malonyl-[acyl-carrier protein] + Myristoyl-ACP (n-C14:0ACP) -> 3-Oxohexadecanoyl-[acyl-carrier protein] + Acyl carrier protein + CO2  (cytosol)
   Genes: WP_085472271.1 or WP_085472385.1

34. 3-oxoacyl-[acyl-carrier-protein] reductase (n-C16:0) (3OAR160), EC 2.3.1.86
   3-Oxohexadecanoyl-[acyl-carrier protein] + H+ + Nicotinamide adenine dinucleotide phosphate - reduced <-> R-3-hydroxypalmitoyl-[acyl-carrier protein] + Nicotinamide adenine dinucleotide phosphate  (cytosol)
   Genes: WP_085471451.1

35. 3-hydroxyacyl-[acyl-carrier-protein] dehydratase (n-C16:0) (3HAD160), EC 4.2.1.59
   R-3-hydroxypalmitoyl-[acyl-carrier protein] -> H2O + Trans-Hexadec-2-enoyl-[acyl-carrier protein]  (cytosol)

36. Enoyl-[acyl-carrier-protein] reductase (NADH) (n-C16:0) (EAR160x), EC 1.3.1.9
   H+ + Nicotinamide adenine dinucleotide - reduced + Trans-Hexadec-2-enoyl-[acyl-carrier protein] -> Nicotinamide adenine dinucleotide + Palmitoyl-ACP (n-C16:0ACP)  (cytosol)

37. 3-oxoacyl-[acyl-carrier-protein] synthase (n-C18:0) (3OAS180), EC 2.3.1.41
   H+ + Malonyl-[acyl-carrier protein] + Palmitoyl-ACP (n-C16:0ACP) -> 3-Oxooctadecanoyl-[acyl-carrier protein] + Acyl carrier protein + CO2  (cytosol)
   Genes: WP_085472271.1 or WP_085472385.1

38. 3-oxoacyl-[acyl-carrier-protein] reductase (n-C18:0) (3OAR180), EC 1.1.1.100
   3-Oxooctadecanoyl-[acyl-carrier protein] + H+ + Nicotinamide adenine dinucleotide phosphate - reduced <-> (R)-3-Hydroxyoctadecanoyl-[acyl-carrier protein] + Nicotinamide adenine dinucleotide phosphate  (cytosol)
   Genes: WP_085471451.1

39. 3-hydroxyacyl-[acyl-carrier-protein] dehydratase (n-C18:0) (3HAD180), EC 4.2.1.61
   (R)-3-Hydroxyoctadecanoyl-[acyl-carrier protein] -> H2O + Trans-octadec-2-enoyl-[acyl-carrier protein]  (cytosol)

40. Enoyl-[acyl-carrier-protein] reductase (NADH) (n-C18:0) (EAR180x), EC 1.3.1.9
   H+ + Nicotinamide adenine dinucleotide - reduced + Trans-octadec-2-enoyl-[acyl-carrier protein] -> Nicotinamide adenine dinucleotide + Octadecanoyl-ACP (n-C18:0ACP)  (cytosol)

41. Acyl-[acyl-carrier-protein] synthetase  (n-C16:0) (AACPS3), EC 6.2.1.20
   Acyl carrier protein + ATP + Hexadecanoate (n-C16:0) -> AMP + Palmitoyl-ACP (n-C16:0ACP) + Diphosphate  (cytosol)

42. Acyl-[acyl-carrier-protein] synthetase  (n-C16:1) (AACPS4)
   Acyl carrier protein + ATP + Hexadecenoate (n-C16:1) -> AMP + Cis-hexadec-9-enoyl-[acyl-carrier protein] (n-C16:1) + Diphosphate  (cytosol)

43. Acyl-[acyl-carrier-protein] synthetase  (n-C18:1) (AACPS5)
   Acyl carrier protein + ATP + Octadecenoate (n-C18:1) -> AMP + Cis-octadec-11-enoyl-[acyl-carrier protein] (n-C18:1) + Diphosphate  (cytosol)

44. Acyl-[acyl-carrier-protein] synthetase  (n-C18:0) (AACPS6), EC 6.2.1.20
   Acyl carrier protein + ATP + Octadecanoate (n-C18:0) -> AMP + Octadecanoyl-ACP (n-C18:0ACP) + Diphosphate  (cytosol)

45. Acyl-[acyl-carrier-protein] synthetase  (n-C12:0) (AACPS7), EC 6.2.1.
   Acyl carrier protein + ATP + Dodecanoate (n-C12:0) -> AMP + Dodecanoyl-ACP (n-C12:0ACP) + Diphosphate  (cytosol)

46. 3-oxoacyl-[acyl-carrier-protein] synthase (n-C14:0) (3OAS140), EC 2.3.1.86
   Dodecanoyl-ACP (n-C12:0ACP) + H+ + Malonyl-[acyl-carrier protein] -> 3-Oxotetradecanoyl-[acyl-carrier protein] + Acyl carrier protein + CO2  (cytosol)
   Genes: WP_085472271.1 or WP_085472385.1

47. 3-oxoacyl-[acyl-carrier-protein] reductase (n-C14:0) (3OAR140), EC 2.3.1.86
   3-Oxotetradecanoyl-[acyl-carrier protein] + H+ + Nicotinamide adenine dinucleotide phosphate - reduced <-> (R)-3-Hydroxytetradecanoyl-[acyl-carrier protein] + Nicotinamide adenine dinucleotide phosphate  (cytosol)
   Genes: WP_085471451.1

48. Acyl-[acyl-carrier-protein] synthetase  (n-C10:0) (AACPS8), EC 6.2.1.20
   Acyl carrier protein + ATP + Decanoate (n-C10:0) -> AMP + Decanoyl-ACP (n-C10:0ACP) + Diphosphate  (cytosol)

49. 3-oxoacyl-[acyl-carrier-protein] synthase (n-C12:0) (3OAS120), EC 2.3.1.86
   Decanoyl-ACP (n-C10:0ACP) + H+ + Malonyl-[acyl-carrier protein] -> 3-Oxododecanoyl-[acyl-carrier protein] + Acyl carrier protein + CO2  (cytosol)
   Genes: WP_085472271.1 or WP_085472385.1

50. 3-oxoacyl-[acyl-carrier-protein] reductase (n-C12:0) (3OAR120), EC 2.3.1.86
   3-Oxododecanoyl-[acyl-carrier protein] + H+ + Nicotinamide adenine dinucleotide phosphate - reduced <-> (R)-3-Hydroxydodecanoyl-[acyl-carrier protein] + Nicotinamide adenine dinucleotide phosphate  (cytosol)
   Genes: WP_085471451.1

51. 3-hydroxyacyl-[acyl-carrier-protein] dehydratase (n-C12:0) (3HAD120), EC 4.2.1.59
   (R)-3-Hydroxydodecanoyl-[acyl-carrier protein] -> H2O + Trans-Dodec-2-enoyl-[acyl-carrier protein]  (cytosol)

52. Enoyl-[acyl-carrier-protein] reductase (NADH) (n-C12:0) (EAR120x), EC 2.3.1.-
   H+ + Nicotinamide adenine dinucleotide - reduced + Trans-Dodec-2-enoyl-[acyl-carrier protein] -> Dodecanoyl-ACP (n-C12:0ACP) + Nicotinamide adenine dinucleotide  (cytosol)

53. Acyl-[acyl-carrier-protein] synthetase  (n-C8:0) (AACPS9), EC 6.2.1.
   Acyl carrier protein + ATP + Octanoate (n-C8:0) -> AMP + Octanoyl-ACP (n-C8:0ACP) + Diphosphate  (cytosol)

54. D-alanine-D-alanine ligase (reversible) (ALAALAr), EC 6.3.2.4
   2 D-Alanine + ATP <-> ADP + D-Alanyl-D-alanine + H+ + Phosphate  (cytosol)
   Genes: WP_085472129.1

55. UDP-N-acetylmuramoyl-L-alanyl-D-glutamyl-meso-2,6-diaminopimeloyl-D-alanyl-D-alanine synthetase (UGMDDS), EC 6.3.2.10
   D-Alanyl-D-alanine + ATP + UDP-N-acetylmuramoyl-L-alanyl-D-gamma-glutamyl-meso-2,6-diaminopimelate -> ADP + H+ + Phosphate + UDP-N-acetylmuramoyl-L-alanyl-D-glutamyl-meso-2,6-diaminopimeloyl-D-alanyl-D-alanine  (cytosol)
   Genes: WP_085473572.1

56. Phospho-N-acetylmuramoyl-pentapeptide-transferase (meso-2,6-diaminopimelate) (PAPPT3), EC 2.7.8.13
   Undecaprenyl phosphate + UDP-N-acetylmuramoyl-L-alanyl-D-glutamyl-meso-2,6-diaminopimeloyl-D-alanyl-D-alanine -> Undecaprenyl-diphospho-N-acetylmuramoyl-L-alanyl-D-glutamyl-meso-2,6-diaminopimeloyl-D-alanyl-D-alanine + UMP  (cytosol)
   Genes: WP_085472150.1

57. UDP-N-acetylglucosamine-N-acetylmuramyl-(pentapeptide)pyrophosphoryl-undecaprenol N-acetylglucosamine transferase (UAGPT3), EC 2.4.1.227
   UDP-N-acetyl-D-glucosamine + Undecaprenyl-diphospho-N-acetylmuramoyl-L-alanyl-D-glutamyl-meso-2,6-diaminopimeloyl-D-alanyl-D-alanine -> H+ + Undecaprenyl-diphospho-N-acetylmuramoyl-(N-acetylglucosamine)-L-ala-D-glu-meso-2,6-diaminopimeloyl-D-ala-D-ala + UDP  (cytosol)
   Genes: WP_085472148.1

58. Fatty-acid-CoA thioesterase (decanoate) (FACOAE100), EC 3.1.2.2
   Decanoyl-CoA (n-C10:0CoA) + H2O -> Coenzyme A + Decanoate (n-C10:0) + H+  (cytosol)

59. Fatty-acid-CoA thioesterase (tetradecanoate) (FACOAE140), EC 3.1.2.2
   H2O + Tetradecanoyl-CoA (n-C14:0CoA) -> Coenzyme A + H+ + Tetradecanoate (n-C14:0)  (cytosol)
   Genes: WP_085474382.1

60. Fatty-acid-CoA thioesterase (hexadecanoate) (FACOAE160), EC 3.1.2.22
   H2O + Palmitoyl-CoA (n-C16:0CoA) -> Coenzyme A + H+ + Hexadecanoate (n-C16:0)  (cytosol)
   Genes: WP_085474382.1

61. Fatty-acid-CoA thioesterase (octanoate) (FACOAE80)
   H2O + Octanoyl-CoA (n-C8:0CoA) -> Coenzyme A + H+ + Octanoate (n-C8:0)  (cytosol)

62. Fatty-acid-CoA ligase (tetradecenoate transport via vectoral Co-A coupling) (FACOAL141t2pp)
   ATP [cytosol] + Coenzyme A [cytosol] + H+ [periplasm] + Tetradecenoate (n-C14:1) [periplasm] -> AMP [cytosol] + H+ [cytosol] + Diphosphate [cytosol] + Tetradecenoyl-CoA (n-C14:1CoA) [cytosol]

63. Fatty-acid-CoA ligase (hexadecenoate transport via vectoral Co-A coupling) (FACOAL161t2pp)
   ATP [cytosol] + Coenzyme A [cytosol] + H+ [periplasm] + Hexadecenoate (n-C16:1) [periplasm] -> AMP [cytosol] + H+ [cytosol] + Hexadecenoyl-CoA (n-C16:1CoA) [cytosol] + Diphosphate [cytosol]

64. Fatty-acid-CoA thioesterase (hexadecenoate) (FACOAE161)
   H2O + Hexadecenoyl-CoA (n-C16:1CoA) -> Coenzyme A + H+ + Hexadecenoate (n-C16:1)  (cytosol)
   Genes: WP_085474382.1

65. Fatty-acid-CoA ligase (octadecanoate transport via vectoral Co-A coupling) (FACOAL180t2pp)
   ATP [cytosol] + Coenzyme A [cytosol] + H+ [periplasm] + Octadecanoate (n-C18:0) [periplasm] -> AMP [cytosol] + H+ [cytosol] + Diphosphate [cytosol] + Stearoyl-CoA (n-C18:0CoA) [cytosol]

66. Fatty-acid-CoA ligase (octadecenoate transport via vectoral Co-A coupling) (FACOAL181t2pp)
   ATP [cytosol] + Coenzyme A [cytosol] + H+ [periplasm] + Octadecenoate (n-C18:1) [periplasm] -> AMP [cytosol] + H+ [cytosol] + Octadecenoyl-CoA (n-C18:1CoA) [cytosol] + Diphosphate [cytosol]

67. Glucosamine-1-phosphate N-acetyltransferase (G1PACT), EC 2.3.1.157
   Acetyl-CoA + D-Glucosamine 1-phosphate -> N-Acetyl-D-glucosamine 1-phosphate + Coenzyme A + H+  (cytosol)
   Genes: WP_085472684.1

68. UDP-N-acetylglucosamine diphosphorylase (UAGDP), EC 2.7.7.23
   N-Acetyl-D-glucosamine 1-phosphate + H+ + UTP -> Diphosphate + UDP-N-acetyl-D-glucosamine  (cytosol)
   Genes: WP_085472684.1

69. UDP-N-acetylglucosamine 1-carboxyvinyltransferase (UAGCVT), EC 2.5.1.7
   Phosphoenolpyruvate + UDP-N-acetyl-D-glucosamine -> Phosphate + UDP-N-acetyl-3-O-(1-carboxyvinyl)-D-glucosamine  (cytosol)
   Genes: WP_085472549.1

70. UDP-N-acetylenolpyruvoylglucosamine reductase (UAPGR), EC 1.3.1.98
   H+ + Nicotinamide adenine dinucleotide phosphate - reduced + UDP-N-acetyl-3-O-(1-carboxyvinyl)-D-glucosamine -> Nicotinamide adenine dinucleotide phosphate + UDP-N-acetylmuramate  (cytosol)
   Genes: WP_085471948.1

71. UDP-N-acetylmuramoyl-L-alanine synthetase (UAMAS), EC 6.3.2.8
   L-Alanine + ATP + UDP-N-acetylmuramate -> ADP + H+ + Phosphate + UDP-N-acetylmuramoyl-L-alanine  (cytosol)
   Genes: WP_085472493.1

72. UDP-N-acetylmuramoyl-L-alanyl-D-glutamate synthetase (UAMAGS), EC 6.3.2.9
   ATP + D-Glutamate + UDP-N-acetylmuramoyl-L-alanine -> ADP + H+ + Phosphate + UDP-N-acetylmuramoyl-L-alanyl-D-glutamate  (cytosol)
   Genes: WP_085472149.1

73. UDP-N-acetylmuramoyl-L-alanyl-D-glutamyl-meso-2,6-diaminopimelate synthetase (UAAGDS), EC 6.3.2.13
   Meso-2,6-Diaminoheptanedioate + ATP + UDP-N-acetylmuramoyl-L-alanyl-D-glutamate -> ADP + H+ + Phosphate + UDP-N-acetylmuramoyl-L-alanyl-D-gamma-glutamyl-meso-2,6-diaminopimelate  (cytosol)
   Genes: WP_085472151.1

74. Alpha-D-glucose cytidylyltransferase (G1PCTYT), EC 2.7.7.33
   CTP + D-Glucose 1-phosphate + H+ <-> Diphosphate + CDP-glucose  (cytosol)
   Genes: WP_085473362.1

75. CDP glucose 4 6 dehydratase (CDPGLC46DH), EC 4.2.1.45
   CDP-glucose -> H2O + CDP-4-dehydro-6-deoxy-D-glucose  (cytosol)

76. CDP 4 dehydro 6 deoxyglucose reductase (CDP4D6DGLCRx)
   H+ + Nicotinamide adenine dinucleotide - reduced + CDP-4-dehydro-6-deoxy-D-glucose -> H2O + Nicotinamide adenine dinucleotide + CDP-4-dehydro-3-6-dideoxy-D-glucose  (cytosol)

77. CDP abequose synthase (CDPABEQS)
   H+ + Nicotinamide adenine dinucleotide - reduced + CDP-4-dehydro-3-6-dideoxy-D-glucose -> Nicotinamide adenine dinucleotide + CDP-abequose  (cytosol)

78. Glucose-1-phosphate thymidylyltransferase (G1PTT), EC 2.7.7.24
   DTTP + D-Glucose 1-phosphate + H+ -> DTDPglucose + Diphosphate  (cytosol)
   Genes: WP_085473362.1 or WP_085473365.1

79. DTDPglucose 4,6-dehydratase (TDPGDH), EC 4.2.1.46
   DTDPglucose -> DTDP-4-dehydro-6-deoxy-D-glucose + H2O  (cytosol)
   Genes: WP_085473216.1 or WP_085473368.1 or WP_085473395.1

80. DTDP-4-dehydrorhamnose 3,5-epimerase (TDPDRE), EC 5.1.3.13
   DTDP-4-dehydro-6-deoxy-D-glucose -> DTDP-4-dehydro-6-deoxy-L-mannose  (cytosol)
   Genes: WP_085473367.1

81. DTDP-4-dehydrorhamnose reductase (TDPDRR), EC 1.1.1.133
   DTDP-4-dehydro-6-deoxy-L-mannose + H+ + Nicotinamide adenine dinucleotide phosphate - reduced -> DTDP-L-rhamnose + Nicotinamide adenine dinucleotide phosphate  (cytosol)
   Genes: WP_085473366.1

82. Glutamine-fructose-6-phosphate transaminase (GF6PTA), EC 2.6.1.16
   D-Fructose 6-phosphate + L-Glutamine -> D-Glucosamine 6-phosphate + L-Glutamate  (cytosol)
   Genes: WP_085474460.1

83. Phosphoglucosamine mutase (PGAMT), EC 5.4.2.10
   D-Glucosamine 1-phosphate <-> D-Glucosamine 6-phosphate  (cytosol)

84. Glutamate racemase (GLUR), EC 5.1.1.3
   D-Glutamate <-> L-Glutamate  (cytosol)
   Genes: WP_085471944.1

85. Myo-inositol 1-phosphatase (MI1PP), EC 3.1.3.25
   H2O + 1D-myo-Inositol 1-phosphate -> Myo-Inositol + Phosphate  (cytosol)

86. O-antigen Acetyl-Transferase (OACT)
   Acetyl-CoA + Undecaprenyl diphosphate galactose-rhamnose-mannose-abequose -> Coenzyme A + Undecaprenyl diphosphate galactose-rhamnose-mannose-abequose-acetyl  (cytosol)

87. Undecaprenyl-diphosphatase (UDCPDP)
   H2O + Undecaprenyl diphosphate -> H+ + Phosphate + Undecaprenyl phosphate  (cytosol)
   Genes: WP_085472713.1 or WP_085472833.1

88. Undecaprenyl-diphosphatase (periplasm) (UDCPDPex)
   H2O + Undecaprenyl diphosphate -> H+ + Phosphate + Undecaprenyl phosphate  (extracellular space)
   Genes: WP_085472833.1

89. UDPglucose 6-dehydrogenase (UDPGD), EC 1.1.1.22
   H2O + 2 Nicotinamide adenine dinucleotide + UDPglucose -> 3 H+ + 2 Nicotinamide adenine dinucleotide - reduced + UDP-D-glucuronate  (cytosol)
   Genes: WP_085474213.1

90. GDP-mannose phyrophosphatase (GDPMNP), EC 3.6.1.21
   GDP-D-mannose + H2O -> GMP + 2 H+ + D-Mannose 1-phosphate  (cytosol)
   Genes: WP_085474088.1

91. Mannose-1-phosphate guanylyltransferase (GDP) (MAN1PT2), EC 2.7.7.22
   GDP + H+ + D-Mannose 1-phosphate -> GDP-D-mannose + Phosphate  (cytosol)
   Genes: WP_085474140.1